Organism: Lupinus albus
Source: MapMan bin assignment (PLAZA 5.0)

Genes assigned to this bin (1):
- Lalb_Chr07g0180591

MapMan bin: Protein biosynthesis > ribosome biogenesis > rRNA biosynthesis > post-transcriptional rRNA modification > methylation > rRNA guanosine methyltransferase (RID2/Bud23/WBSCR22)
Identifier: 17.1.1.2.1.4
Parent bin: Protein biosynthesis > ribosome biogenesis > rRNA biosynthesis > post-transcriptional rRNA modification > methylation
